One subsystem of EMBL GEMs Solirubrum puertoriconensis MC1A, a genome-scale metabolic model of Solirubrum puertoriconensis MC1A: 4 reactions and 5 genes.
The model file names no subsystems; reactions are grouped by the subsystem or pathway that their identifiers have in BiGG, VMH, KEGG or MetaCyc, so a group may be only a fragment of its pathway.

1. Methylglyoxal synthase, EC 4.2.3.3
   Dihydroxyacetone phosphate -> Methylglyoxal + Phosphate  (cytosol)
   Genes: WP_078063116.1 (can also be spontaneous)

2. Aldose reductase (methylglyoxal), EC 1.1.1.-
   H+ + Methylglyoxal + Nicotinamide adenine dinucleotide phosphate - reduced -> Acetol + Nicotinamide adenine dinucleotide phosphate  (cytosol)
   Genes: WP_059072648.1

3. Lactoylglutathione lyase, EC 4.4.1.5
   Reduced glutathione + Methylglyoxal -> (R)-S-Lactoylglutathione  (cytosol)
   Genes: WP_059069639.1

4. Hydroxyacylglutathione hydrolase, EC 3.1.2.6
   H2O + (R)-S-Lactoylglutathione -> Reduced glutathione + H+ + D-Lactate  (cytosol)
   Genes: WP_059067038.1 or WP_078063304.1

Subsystem: Methylglyoxal Metabolism